Starch and sucrose metabolism in Staphylococcus capitis SK14
Subsystem of AGORA2 Staphylococcus capitis SK14, a genome-scale metabolic model of Staphylococcus capitis SK14, version 2.01. It holds 12 reactions and 8 genes.

1. Maltodextrin glucosidase (dextrin) (DEXTRINASE), EC 3.2.1.20
   Dextrin + 5 H2O => 6 D-glucose  (cytosol)
   Genes: WP_002433835.1

2. Sucrose:sucrose 1F-beta-D-fructosyltransferase (S1FBFRCTSLT)
   2 Sucrose <=> 1F-beta-D-Fructosylsucrose + D-glucose  (cytosol)
   Genes: WP_002435958.1 or STACA0001_RS09285

3. beta-fructofuranosidase (FFSD), EC 3.2.1.26
   H2O + Sucrose 6-phosphate => D-Fructose + D-Glucose 6-phosphate  (cytosol)

4. 3 phospho D glyceroyl phosphate alpha D glucose 1 phosphate 6 phosphotransferase (G16BPS)
   3-Phospho-D-glyceroyl phosphate + D-Glucose 1-phosphate <=> 3-Phospho-D-glycerate + Alpha-D-Glucose 1,6-bisphosphate  (cytosol)
   Genes: WP_002434701.1 or STACA0001_RS06355

5. Isomaltose 6-alpha-D-glucanohydrolase (ISOMALT), EC 3.2.1.10
   H2O + Isomaltose, Brachiose => 2 D-glucose  (cytosol)
   Genes: WP_002433835.1

6. Maltodextrin glucosidase (maltoheptaose) (MLTG5), EC 3.2.1.1
   H2O + maltoheptaose => D-glucose + Maltohexaose  (cytosol)
   Genes: WP_002433835.1

7. Maltodextrin glucosidase (maltohexaose) (MLTG4), EC 3.2.1.1
   H2O + Maltohexaose => D-glucose + maltopentaose  (cytosol)
   Genes: WP_002433835.1

8. Maltodextrin glucosidase (maltopentaose) (MLTG3), EC 3.2.1.1
   H2O + maltopentaose => D-glucose + Maltotetraose  (cytosol)
   Genes: WP_002433835.1

9. Maltodextrin glucosidase (maltotetraose) (MLTG2), EC 3.2.1.1
   H2O + Maltotetraose => D-glucose + maltotriose  (cytosol)
   Genes: WP_002433835.1

10. Maltodextrin Glucosidase (Maltotriose) (MLTG1), EC 3.2.1.20
   H2O + maltotriose => D-glucose + Maltose  (cytosol)
   Genes: WP_002433835.1

11. Alpha-Glucosidase (MALT), EC 3.2.1.20
   H2O + Maltose => 2 D-glucose  (cytosol)
   Genes: WP_002433835.1 or STACA0001_RS05180

12. maltose O-acetyltransferase (MALTATr), EC 2.3.1.79
   Acetyl-CoA + Maltose <=> Acetyl-maltose + CoA  (cytosol)
   Genes: STACA0001_RS00360 or WP_002432862.1